Organism: Vanilla planifolia
Source: MapMan bin assignment (PLAZA 5.0)

Genes assigned to this bin (2):
- HPP92_025159
- HPP92_009267

MapMan bin: Protein modification > phosphorylation > AGC protein kinase superfamily > protein kinase (PDK)
Identifier: 18.4.6.2
Parent bin: Protein modification > phosphorylation > AGC protein kinase superfamily
